L-cysteine biosynthesis in Tumebacillus permanentifrigoris

Class: Amino-acid biosynthesis. Proteins placed by automatic annotation (unreviewed entries).

Sub-pathway: L-cysteine from L-serine
Step 1 of 2: serine O-acetyltransferase (EC 2.3.1.30). Genes: C7459_12219 (A0A316D3T0)
  L-serine + acetyl-CoA = O-acetyl-L-serine + CoA [RHEA:24560]
Step 2 of 2: cysteine synthase (EC 2.5.1.47). Genes: C7459_1168 (A0A316D4K6), C7459_105120 (A0A316DCX4)
  O-acetyl-L-serine + hydrogen sulfide = L-cysteine + acetate [RHEA:14829]
